One subsystem of AGORA2 Fulvimarina pelagi HTCC2506, a genome-scale metabolic model of Fulvimarina pelagi HTCC2506, version 2.01: 17 reactions and 8 genes.

1. 1-deoxy-D-xylulose 5-phosphate synthase, EC 4.1.3.37
   Glyceraldehyde 3-phosphate + H+ + Pyruvate -> CO2 + 1-deoxy-D-xylulose 5-phosphate  (cytosol)
   Genes: FP2506_RS16770

2. 1-deoxy-D-xylulose reductoisomerase, reversible, EC 1.1.1.267
   1-deoxy-D-xylulose 5-phosphate + H+ + NADPH <-> 2-C-methyl-D-erythritol 4-phosphate + NADP+  (cytosol)

3. 2-C-methyl-D-erythritol 4-phosphate cytidylyltransferase, EC 2.7.7.60
   2-C-methyl-D-erythritol 4-phosphate + CTP + H+ -> 4-(cytidine 5-diphospho)-2-C-methyl-D-erythritol + Diphosphate  (cytosol)
   Genes: FP2506_RS05575

4. 4-(cytidine 5-diphospho)-2-C-methyl-D-erythritol kinase, EC 2.7.1.148
   4-(cytidine 5-diphospho)-2-C-methyl-D-erythritol + ATP -> 2-phospho-4-(cytidine 5-diphospho)-2-C-methyl-D-erythritol + ADP + H+  (cytosol)
   Genes: FP2506_RS09090

5. 2-C-methyl-D-erythritol 2,4-cyclodiphosphate synthase, EC 4.6.1.12
   2-phospho-4-(cytidine 5-diphospho)-2-C-methyl-D-erythritol -> 2-C-methyl-D-erythritol 2,4-cyclodiphosphate + CMP  (cytosol)
   Genes: FP2506_RS05575

6. 2C-methyl-D-erythritol 2,4 cyclodiphosphate dehydratase, EC 1.17.7.1
   2-C-methyl-D-erythritol 2,4-cyclodiphosphate + NADH -> 1-hydroxy-2-methyl-2-(E)-butenyl 4-diphosphate + H2O + NAD+  (cytosol)
   Genes: FP2506_RS03150

7. 1-hydroxy-2-methyl-2-(E)-butenyl 4-diphosphate reductase (dmpp), EC 1.17.1.2
   1-hydroxy-2-methyl-2-(E)-butenyl 4-diphosphate + H+ + NADH -> Dimethylallyl diphosphate + H2O + NAD+  (cytosol)
   Genes: FP2506_RS11950

8. 4-hydroxy-3-methylbut-2-enyl diphosphate reductase (NADP), reversible, EC 1.17.1.2
   1-hydroxy-2-methyl-2-(E)-butenyl 4-diphosphate + H+ + NADPH <-> Dimethylallyl diphosphate + H2O + NADP+  (cytosol)
   Genes: FP2506_RS11950

9. 1-hydroxy-2-methyl-2-(E)-butenyl 4-diphosphate reductase (ipdp), EC 1.17.1.2
   1-hydroxy-2-methyl-2-(E)-butenyl 4-diphosphate + H+ + NADH -> H2O + Isopentenyl diphosphate + NAD+  (cytosol)
   Genes: FP2506_RS11950

10. all-trans-Heptaprenyltransferase, EC 2.5.1.90
   all-trans-Heptaprenyl diphosphate + Isopentenyl diphosphate -> all-trans-Octaprenyl diphosphate + Diphosphate  (cytosol)

11. trans-hexaprenyltranstransferase, EC 2.5.1.30
   all-trans-Hexaprenyl diphosphate + Isopentenyl diphosphate -> all-trans-Heptaprenyl diphosphate + Diphosphate  (cytosol)

12. Hexaprenyl-pyrophosphate-synthase, EC 2.5.1.83
   Farnesyl diphosphate + 3 Isopentenyl diphosphate -> all-trans-Hexaprenyl diphosphate + 3 Diphosphate  (cytosol)

13. isopentenyl-diphosphateNAD(P)+ oxidoreductase, EC 1.17.1.2
   1-hydroxy-2-methyl-2-(E)-butenyl 4-diphosphate + H+ + NADPH -> H2O + Isopentenyl diphosphate + NADP+  (cytosol)
   Genes: FP2506_RS11950

14. geranylgeranyltransferase, EC 2.5.1.32
   2 2-trans,6-trans,10-trans-geranylgeranyl diphosphate(3-) <-> Prephytoene diphosphate + Diphosphate  (cytosol)
   Genes: FP2506_RS04165 or FP2506_RS12795

15. geranylgeranyltransferase, EC 2.5.1.32
   Prephytoene diphosphate <-> Phytoene + Diphosphate  (cytosol)
   Genes: FP2506_RS04165 or FP2506_RS12795

16. geranylgeranyltransferase, EC 2.5.1.32
   Prephytoene diphosphate <-> 15-cis-Phytoene + Diphosphate  (cytosol)
   Genes: FP2506_RS04165 or FP2506_RS12795

17. solanesyl-diphosphate:4-hydroxybenzoate nonaprenyltransferase
   4-hydroxybenzoate + all-trans-Nonaprenyl diphosphate; solanesyl diphosphate <-> Nonaprenyl-4-hydroxybenzoate + Diphosphate  (cytosol)
   Genes: FP2506_RS12785

Genes: FP2506_RS09090, FP2506_RS11950, FP2506_RS16770, FP2506_RS04165, FP2506_RS12795, FP2506_RS03150, FP2506_RS05575, FP2506_RS12785

Subsystem: Terpenoid backbone biosynthesis